# Fatty acid degradation - Brucella microti
KEGG pathway bmr00071
Organism: Brucella microti (Prokaryotes > Bacteria > Alphaproteobacteria > Brucella)
Derived from the reference map by orthology, which does not show that the pathway is active here.
Class: Metabolism > Lipid metabolism

[beta-Oxidation (module M00087, partly present)]
(1) Palmitoyl-CoA => trans-Hexadec-2-enoyl-CoA. Palmitoyl-CoA + FAD <=> trans-Hexadec-2-enoyl-CoA + FADH2 (R01279, EC 1.3.8.7). Catalysed by acyl-CoA dehydrogenase: BMI_II793.
(2) trans-Hexadec-2-enoyl-CoA <=> (S)-3-Hydroxyhexadecanoyl-CoA. (S)-3-Hydroxyhexadecanoyl-CoA <=> trans-Hexadec-2-enoyl-CoA + H2O (R04738, EC 4.2.1.17). Catalysed by enoyl-CoA hydratase: BMI_I2205, BMI_II1088, BMI_II219; 3-hydroxyacyl-CoA dehydrogenase / enoyl-CoA hydratase / 3-hydroxybutyryl-CoA epimerase: fadB (BMI_II787).
(3) (S)-3-Hydroxyhexadecanoyl-CoA <=> 3-Oxopalmitoyl-CoA. (S)-3-Hydroxyhexadecanoyl-CoA + NAD+ <=> 3-Oxopalmitoyl-CoA + NADH + H+ (R04737, EC 1.1.1.35). Catalysed by 3-hydroxyacyl-CoA dehydrogenase / enoyl-CoA hydratase / 3-hydroxybutyryl-CoA epimerase: fadB.
(4) 3-Oxopalmitoyl-CoA <=> Tetradecanoyl-CoA + Acetyl-CoA. Reaction R03991. No gene is listed for this step.
(5) Tetradecanoyl-CoA => trans-Tetradec-2-enoyl-CoA. Tetradecanoyl-CoA + FAD <=> trans-Tetradec-2-enoyl-CoA + FADH2 (R03990, EC 1.3.8.7). Catalysed by acyl-CoA dehydrogenase: BMI_II793.
(6) trans-Tetradec-2-enoyl-CoA <=> (S)-3-Hydroxytetradecanoyl-CoA. (S)-3-Hydroxytetradecanoyl-CoA <=> trans-Tetradec-2-enoyl-CoA + H2O (R04740, EC 4.2.1.17). Catalysed by enoyl-CoA hydratase: BMI_I2205, BMI_II1088, BMI_II219; 3-hydroxyacyl-CoA dehydrogenase / enoyl-CoA hydratase / 3-hydroxybutyryl-CoA epimerase: fadB.
(7) (S)-3-Hydroxytetradecanoyl-CoA <=> 3-Oxotetradecanoyl-CoA. (S)-3-Hydroxytetradecanoyl-CoA + NAD+ <=> 3-Oxotetradecanoyl-CoA + NADH (R04739, EC 1.1.1.35). Catalysed by 3-hydroxyacyl-CoA dehydrogenase / enoyl-CoA hydratase / 3-hydroxybutyryl-CoA epimerase: fadB.
(8) 3-Oxotetradecanoyl-CoA <=> Lauroyl-CoA + Acetyl-CoA. Reaction R03858. No gene is listed for this step.
(9) Lauroyl-CoA => 2-trans-Dodecenoyl-CoA. Lauroyl-CoA + FAD <=> 2-trans-Dodecenoyl-CoA + FADH2 (R03857, EC 1.3.8.7). Catalysed by acyl-CoA dehydrogenase: BMI_II793.
(10) 2-trans-Dodecenoyl-CoA <=> (S)-3-Hydroxydodecanoyl-CoA. (S)-3-Hydroxydodecanoyl-CoA <=> 2-trans-Dodecenoyl-CoA + H2O (R04170, EC 4.2.1.17). Catalysed by enoyl-CoA hydratase: BMI_I2205, BMI_II1088, BMI_II219; 3-hydroxyacyl-CoA dehydrogenase / enoyl-CoA hydratase / 3-hydroxybutyryl-CoA epimerase: fadB.
(11) (S)-3-Hydroxydodecanoyl-CoA <=> 3-Oxododecanoyl-CoA. (S)-3-Hydroxydodecanoyl-CoA + NAD+ <=> 3-Oxododecanoyl-CoA + NADH + H+ (R04741, EC 1.1.1.35). Catalysed by 3-hydroxyacyl-CoA dehydrogenase / enoyl-CoA hydratase / 3-hydroxybutyryl-CoA epimerase: fadB.
(12) 3-Oxododecanoyl-CoA <=> Decanoyl-CoA + Acetyl-CoA. Reaction R04742. No gene is listed for this step.
(13) Decanoyl-CoA => trans-Dec-2-enoyl-CoA. Decanoyl-CoA + FAD <=> trans-Dec-2-enoyl-CoA + FADH2 (R04754, EC 1.3.8.7). Catalysed by acyl-CoA dehydrogenase: BMI_II793.
(14) trans-Dec-2-enoyl-CoA <=> (S)-Hydroxydecanoyl-CoA. (S)-Hydroxydecanoyl-CoA <=> trans-Dec-2-enoyl-CoA + H2O (R04744, EC 4.2.1.17). Catalysed by enoyl-CoA hydratase: BMI_I2205, BMI_II1088, BMI_II219; 3-hydroxyacyl-CoA dehydrogenase / enoyl-CoA hydratase / 3-hydroxybutyryl-CoA epimerase: fadB.
(15) (S)-Hydroxydecanoyl-CoA <=> 3-Oxodecanoyl-CoA. Reaction R04743. No gene is listed for this step.
(16) 3-Oxodecanoyl-CoA <=> Octanoyl-CoA + Acetyl-CoA. Reaction R03778. No gene is listed for this step.
(17) Octanoyl-CoA => trans-Oct-2-enoyl-CoA. Octanoyl-CoA + FAD <=> trans-Oct-2-enoyl-CoA + FADH2 (R03777, EC 1.3.8.7). Catalysed by acyl-CoA dehydrogenase: BMI_II793.
(18) trans-Oct-2-enoyl-CoA <=> (S)-3-Hydroxyoctanoyl-CoA. (S)-3-Hydroxyoctanoyl-CoA <=> trans-Oct-2-enoyl-CoA + H2O (R04746, EC 4.2.1.17). Catalysed by enoyl-CoA hydratase: BMI_I2205, BMI_II1088, BMI_II219; 3-hydroxyacyl-CoA dehydrogenase / enoyl-CoA hydratase / 3-hydroxybutyryl-CoA epimerase: fadB.
(19) (S)-3-Hydroxyoctanoyl-CoA <=> 3-Oxooctanoyl-CoA. (S)-3-Hydroxyoctanoyl-CoA + NAD+ <=> 3-Oxooctanoyl-CoA + NADH + H+ (R04745, EC 1.1.1.35). Catalysed by 3-hydroxyacyl-CoA dehydrogenase / enoyl-CoA hydratase / 3-hydroxybutyryl-CoA epimerase: fadB.
(20) 3-Oxooctanoyl-CoA <=> Hexanoyl-CoA + Acetyl-CoA. Reaction R04747. No gene is listed for this step.
(21) Hexanoyl-CoA => trans-Hex-2-enoyl-CoA. Hexanoyl-CoA + FAD <=> trans-Hex-2-enoyl-CoA + FADH2 (R04751, EC 1.3.8.1, 1.3.8.7). Catalysed by butyryl-CoA dehydrogenase: BMI_II444; acyl-CoA dehydrogenase: BMI_II793.
(22) trans-Hex-2-enoyl-CoA <=> (S)-Hydroxyhexanoyl-CoA. (S)-Hydroxyhexanoyl-CoA <=> trans-Hex-2-enoyl-CoA + H2O (R04749, EC 4.2.1.17). Catalysed by enoyl-CoA hydratase: BMI_I2205, BMI_II1088, BMI_II219; 3-hydroxyacyl-CoA dehydrogenase / enoyl-CoA hydratase / 3-hydroxybutyryl-CoA epimerase: fadB.
(23) (S)-Hydroxyhexanoyl-CoA <=> 3-Oxohexanoyl-CoA. (S)-Hydroxyhexanoyl-CoA + NAD+ <=> 3-Oxohexanoyl-CoA + NADH + H+ (R04748, EC 1.1.1.35). Catalysed by 3-hydroxyacyl-CoA dehydrogenase / enoyl-CoA hydratase / 3-hydroxybutyryl-CoA epimerase: fadB.
(24) 3-Oxohexanoyl-CoA <=> Butanoyl-CoA + Acetyl-CoA. Acetyl-CoA + Butanoyl-CoA <=> CoA + 3-Oxohexanoyl-CoA (R01177, EC 2.3.1.9). Catalysed by acetyl-CoA C-acetyltransferase: phbA-1 (BMI_I1790), phbA-2 (BMI_II445), BMI_II788.
(25) Butanoyl-CoA => Crotonoyl-CoA. Butanoyl-CoA + FAD <=> FADH2 + Crotonoyl-CoA (R01175, EC 1.3.8.1, 1.3.8.7). Catalysed by butyryl-CoA dehydrogenase: BMI_II444; acyl-CoA dehydrogenase: BMI_II793.
(26) Crotonoyl-CoA <=> (S)-3-Hydroxybutanoyl-CoA. (S)-3-Hydroxybutanoyl-CoA <=> Crotonoyl-CoA + H2O (R03026, EC 4.2.1.17). Catalysed by enoyl-CoA hydratase: BMI_I2205, BMI_II1088, BMI_II219; 3-hydroxyacyl-CoA dehydrogenase / enoyl-CoA hydratase / 3-hydroxybutyryl-CoA epimerase: fadB.
(27) (S)-3-Hydroxybutanoyl-CoA <=> Acetoacetyl-CoA. (S)-3-Hydroxybutanoyl-CoA + NAD+ <=> Acetoacetyl-CoA + NADH + H+ (R01975, EC 1.1.1.35). Catalysed by 3-hydroxyacyl-CoA dehydrogenase / enoyl-CoA hydratase / 3-hydroxybutyryl-CoA epimerase: fadB.
(28) Acetoacetyl-CoA <=> Acetyl-CoA. 2 Acetyl-CoA <=> CoA + Acetoacetyl-CoA (R00238, EC 2.3.1.9). Catalysed by acetyl-CoA C-acetyltransferase: phbA-1, phbA-2, BMI_II788.

[Further reactions]
  Hexadecanoic acid <=> Palmitoyl-CoA. ATP + Hexadecanoic acid + CoA <=> AMP + Palmitoyl-CoA + Diphosphate (R01280, EC 6.2.1.3). Catalysed by long-chain-fatty-acid---CoA ligase: fadD (BMI_I295).
  (S)-3-Hydroxybutanoyl-CoA <=> (R)-3-Hydroxybutanoyl-CoA (R03276, EC 5.1.2.3). Catalysed by 3-hydroxyacyl-CoA dehydrogenase / enoyl-CoA hydratase / 3-hydroxybutyryl-CoA epimerase: fadB.
  Glutaryl-CoA => Crotonoyl-CoA. Glutaryl-CoA + FAD <=> FADH2 + Crotonoyl-CoA + CO2 (R02487, EC 1.3.8.6). Catalysed by glutaryl-CoA dehydrogenase: BMI_I1097.
  Primary alcohol <=> Aldehyde. Primary alcohol + NAD+ <=> Aldehyde + NADH + H+ (R00623, EC 1.1.1.1). Catalysed by S-(hydroxymethyl)glutathione dehydrogenase / alcohol dehydrogenase: BMI_I133; alcohol dehydrogenase, propanol-preferring: BMI_I1066, BMI_I207.
  Aldehyde <=> Fatty acid. Aldehyde + NAD+ + H2O <=> Fatty acid + NADH + H+ (R00631, EC 1.2.1.3). Catalysed by aldehyde dehydrogenase (NAD+): BMI_II1007, BMI_II669.
  Oxidized rubredoxin => Reduced rubredoxin. 2 Reduced rubredoxin + NAD+ + H+ <=> 2 Oxidized rubredoxin + NADH (R02000, EC 1.18.1.3). Catalysed by 3-phenylpropionate/trans-cinnamate dioxygenase ferredoxin reductase component: BMI_II722.

[Modules complete in this genome]
  beta-Oxidation, acyl-CoA synthesis (M00086)
